A KEGG organism pathway
Organism: Serratia proteamaculans (Prokaryotes > Bacteria > Enterobacteria > Serratia)
Projected from a reference pathway through KEGG orthologs, so not all of it need apply to this organism.

Reaction sequence 1
1. D-Fructose 6-phosphate <=> D-Mannose 6-phosphate. D-Mannose 6-phosphate <=> D-Fructose 6-phosphate (R00772, EC 5.3.1.8). Catalysed by mannose-6-phosphate isomerase: Spro_2277.
2. D-Mannose 6-phosphate <=> D-Mannose 1-phosphate (R01818, EC 5.4.2.8). Catalysed by phosphomannomutase: Spro_1600.
3. D-Mannose 1-phosphate => GDP-mannose. GTP + D-Mannose 1-phosphate <=> Diphosphate + GDP-mannose (R00885, EC 2.7.7.13). Catalysed by mannose-1-phosphate guanylyltransferase: Spro_1599.

Further reactions
  D-Fructose => D-Fructose 6-phosphate. ATP + D-Fructose <=> ADP + D-Fructose 6-phosphate (R00760, EC 2.7.1.4). Catalysed by fructokinase: Spro_1036, Spro_4203.
  D-Fructose 6-phosphate => D-Fructose 1,6-bisphosphate. ATP + D-Fructose 6-phosphate <=> ADP + D-Fructose 1,6-bisphosphate (R00756, EC 2.7.1.11). Catalysed by 6-phosphofructokinase 1: Spro_2258, Spro_4807.
  D-Fructose 1,6-bisphosphate => D-Fructose 6-phosphate. D-Fructose 1,6-bisphosphate + H2O <=> D-Fructose 6-phosphate + Orthophosphate (R00762, EC 3.1.3.11). Catalysed by fructose-1,6-bisphosphatase II: Spro_4799; fructose-1,6-bisphosphatase I: Spro_0464.
  D-Fructose 1,6-bisphosphate <=> D-Glyceraldehyde 3-phosphate. D-Fructose 1,6-bisphosphate <=> Glycerone phosphate + D-Glyceraldehyde 3-phosphate (R01068, EC 4.1.2.13). Catalysed by fructose-bisphosphate aldolase, class II: Spro_1033, Spro_2255, Spro_3944; fructose-bisphosphate aldolase, class I: Spro_3568.
  D-Glyceraldehyde 3-phosphate <=> Glycerone phosphate (R01015, EC 5.3.1.1). Catalysed by triosephosphate isomerase (TIM): Spro_4805.
  D-Fructose 1-phosphate <=> Glycerone phosphate + D-Glyceraldehyde (R02568, EC 4.1.2.13). Catalysed by fructose-bisphosphate aldolase, class II: Spro_1033, Spro_2255, Spro_3944; fructose-bisphosphate aldolase, class I: Spro_3568.
  D-Fructose 1-phosphate => D-Fructose 1,6-bisphosphate. ATP + D-Fructose 1-phosphate <=> ADP + D-Fructose 1,6-bisphosphate (R13203, EC 2.7.1.56). Catalysed by 1-phosphofructokinase: Spro_3229.
  D-Fructose => D-Fructose 1-phosphate. Protein N(pi)-phospho-L-histidine + D-Fructose <=> Protein histidine + D-Fructose 1-phosphate (R03232, EC 2.7.1.202). Catalysed by fructose PTS system EIIBC or EIIC component: Spro_3228.
  D-Mannose => D-Mannose 6-phosphate. Protein N(pi)-phospho-L-histidine + D-Mannose <=> Protein histidine + D-Mannose 6-phosphate (R02630, EC 2.7.1.191). Catalysed by mannose PTS system EIIA component: Spro_4281; mannose PTS system EIIAB component: Spro_2813; mannose PTS system EIIC component: Spro_2814, Spro_4279; mannose PTS system EIID component: Spro_2815.
  2-(alpha-D-Mannosyl)-3-phosphoglycerate => 2-O-(alpha-D-Mannosyl)-D-glycerate. 2-(alpha-D-Mannosyl)-3-phosphoglycerate + H2O <=> 2-O-(alpha-D-Mannosyl)-D-glycerate + Orthophosphate (R05790, EC 3.1.3.70). Catalysed by mannosyl-3-phosphoglycerate phosphatase: Spro_2341.
  2,4-Diketo-3-deoxy-L-fuconate => (S)-Lactate. 2,4-Diketo-3-deoxy-L-fuconate + H2O <=> (S)-Lactate + Pyruvate (R10691, EC 3.7.1.26). Catalysed by 2,4-didehydro-3-deoxy-L-rhamnonate hydrolase: Spro_0639.
  alpha-D-Glucose <=> D-Fructose (R00878, EC 5.3.1.5). Catalysed by xylose isomerase: Spro_0098.
  D-Sorbitol => Sorbitol 6-phosphate. Protein N(pi)-phospho-L-histidine + D-Sorbitol <=> Protein histidine + Sorbitol 6-phosphate (R05820, EC 2.7.1.198). Catalysed by glucitol/sorbitol PTS system EIIA component: Spro_3571; glucitol/sorbitol PTS system EIIB component: Spro_3570; glucitol/sorbitol PTS system EIIC component: Spro_3569.
  Sorbitol 6-phosphate <=> D-Fructose 6-phosphate. Sorbitol 6-phosphate + NAD+ <=> D-Fructose 6-phosphate + NADH + H+ (R07133, EC 1.1.1.140). Catalysed by sorbitol-6-phosphate 2-dehydrogenase: Spro_3572.
  L-Fucono-1,5-lactone => L-Fuconate. L-Fucono-1,5-lactone + H2O <=> L-Fuconate (R10689, EC 3.1.1.120). Catalysed by L-fucono-1,5-lactonase: Spro_0641.
  L-Fuconate => 2-Dehydro-3-deoxy-L-fuconate. L-Fuconate <=> 2-Dehydro-3-deoxy-L-fuconate + H2O (R03688, EC 4.2.1.68). Catalysed by L-fuconate dehydratase: Spro_0640.
  2-Dehydro-3-deoxy-L-fuconate => 2,4-Diketo-3-deoxy-L-fuconate. 2-Dehydro-3-deoxy-L-fuconate + NAD+ <=> 2,4-Diketo-3-deoxy-L-fuconate + NADH + H+ (R10690, EC 1.1.1.434). Catalysed by 2-dehydro-3-deoxy-L-fuconate 4-dehydrogenase: Spro_0638.
  beta-L-Fucopyranose => L-Fucono-1,5-lactone. beta-L-Fucopyranose + NADP+ <=> L-Fucono-1,5-lactone + NADPH + H+ (R13105, EC 1.1.1.435). Catalysed by L-fucose dehydrogenase: Spro_0642.
  D-Mannitol 1-phosphate <=> D-Fructose 6-phosphate. D-Mannitol 1-phosphate + NAD+ <=> D-Fructose 6-phosphate + NADH + H+ (R00758, EC 1.1.1.17). Catalysed by mannitol-1-phosphate 5-dehydrogenase: Spro_0073.
  D-Mannitol 1-phosphate <=> Mannitol. D-Mannitol 1-phosphate + H2O <=> Mannitol + Orthophosphate (R02167, EC 3.1.3.22). Catalysed by mannitol-1-/sugar-/sorbitol-6-phosphatase: Spro_3313; mannitol-1-/sugar-/sorbitol-6-/2-deoxyglucose-6-phosphatase: Spro_2125.
  Mannitol => D-Mannitol 1-phosphate. Protein N(pi)-phospho-L-histidine + Mannitol <=> Protein histidine + D-Mannitol 1-phosphate (R02704, EC 2.7.1.197). Catalysed by mannitol PTS system EIICBA or EIICB component: Spro_0072.

Name of this pathway: Fructose and mannose metabolism - Serratia proteamaculans
KEGG pathway spe00051
Class: Metabolism > Carbohydrate metabolism

Modules complete in this genome
  GDP-Man biosynthesis, Fru-6P => GDP-Man (M01000)
